Organism: Odontophorus gujanensis. Proteins placed by automatic annotation (unreviewed entries).

Sub-pathway: isocitrate from oxaloacetate
Step 2 of 2: aconitate hydratase (EC 4.2.1.3). Genes: Aco2 (ODOGUJ_R11924, A0A7K9YJY2)
  citrate = D-threo-isocitrate [RHEA:10336]

Sub-pathway: succinate from succinyl-CoA (ligase route)
Step 1 of 1: succinate--CoA ligase (ADP-forming) (EC 6.2.1.5). Genes: Sucla2 (ODOGUJ_R03706, A0A7K9YJH0)
  succinate + ATP + CoA = succinyl-CoA + ADP + phosphate [RHEA:17661]
Step 1 of 1: succinate--CoA ligase (GDP-forming) (EC 6.2.1.4). Genes: Suclg2 (ODOGUJ_R09257, A0A7K9YZP3)
  GTP + succinate + CoA = succinyl-CoA + GDP + phosphate [RHEA:22120]

Sub-pathway: fumarate from succinate (eukaryal route)
Step 1 of 1: succinate dehydrogenase (EC 1.3.5.1). Genes: Sdhb (ODOGUJ_R09542, A0A7K9Z5R3)
  a quinone + succinate = fumarate + a quinol [RHEA:40523]
Step 1 of 1: succinate dehydrogenase (EC 1.3.5.1). Genes: Sdha (ODOGUJ_R00505, A0A7K9YPG0)
  a quinone + succinate = fumarate + a quinol [RHEA:40523]
  (S)-malate + a quinone = enol-oxaloacetate + a quinol [RHEA:79831]
  (R)-malate + a quinone = enol-oxaloacetate + a quinol [RHEA:79827]
  a ubiquinone + succinate = a ubiquinol + fumarate [RHEA:13713]

Sub-pathway: (S)-malate from fumarate
Step 1 of 1: fumarate hydratase (EC 4.2.1.2). Genes: Fh (ODOGUJ_R00512, A0A7K9YW50)
  (S)-malate = fumarate + H2O [RHEA:12460]

Pathway: tricarboxylic acid cycle (carbohydrate metabolism) in Odontophorus gujanensis.
